Pentose phosphate pathway in Micromonospora avicenniae DSM 45758
Subsystem of EMBL GEMs Micromonospora avicenniae DSM 45758, a genome-scale metabolic model of Micromonospora avicenniae DSM 45758. It holds 9 reactions and 11 genes.
The model file names no subsystems; reactions are grouped by the subsystem or pathway that their identifiers have in BiGG, VMH, KEGG or MetaCyc, so a group may be only a fragment of its pathway.

1. 2-dehydro-3-deoxy-phosphogluconate aldolase (EDA), EC 4.1.2.55
   2-Dehydro-3-deoxy-D-gluconate 6-phosphate → Glyceraldehyde 3-phosphate + Pyruvate  (cytosol)
   Genes: WP_076469478.1

2. Transaldolase (TALA), EC 2.2.1.2
   Glyceraldehyde 3-phosphate + Sedoheptulose 7-phosphate ⇌ D-Erythrose 4-phosphate + D-Fructose 6-phosphate  (cytosol)
   Genes: WP_076467648.1

3. Transketolase (TKT2), EC 2.2.1.1
   D-Erythrose 4-phosphate + D-Xylulose 5-phosphate ⇌ D-Fructose 6-phosphate + Glyceraldehyde 3-phosphate  (cytosol)
   Genes: WP_076467646.1 or WP_076473358.1

4. Transketolase (TKT1), EC 2.2.1.1
   Alpha-D-Ribose 5-phosphate + D-Xylulose 5-phosphate ⇌ Glyceraldehyde 3-phosphate + Sedoheptulose 7-phosphate  (cytosol)
   Genes: WP_076467646.1 or WP_076473358.1

5. Glucose 6-phosphate dehydrogenase (G6PDH2r), EC 1.1.1.49
   D-Glucose 6-phosphate + NADP+ ⇌ 6-phospho-D-glucono-1,5-lactone + H+ + NADPH  (cytosol)
   Genes: WP_076467652.1 or WP_076470048.1

6. 6-phosphogluconolactonase (PGL), EC 3.1.1.31
   6-phospho-D-glucono-1,5-lactone + H2O → 6-Phospho-D-gluconate + H+  (cytosol)
   Genes: WP_076467655.1

7. Phosphogluconate dehydrogenase (GND), EC 1.1.1.44
   6-Phospho-D-gluconate + NADP+ → CO2 + NADPH + D-Ribulose 5-phosphate  (cytosol)
   Genes: WP_076468508.1 or WP_076473319.1

8. Ribulose 5-phosphate 3-epimerase (RPE), EC 5.1.3.1
   D-Ribulose 5-phosphate ⇌ D-Xylulose 5-phosphate  (cytosol)
   Genes: WP_076472938.1

9. Ribose-5-phosphate isomerase (RPI), EC 5.3.1.6
   Alpha-D-Ribose 5-phosphate ⇌ D-Ribulose 5-phosphate  (cytosol)
   Genes: WP_076472576.1

Genes: WP_076469478.1, WP_076467652.1, WP_076470048.1, WP_076468508.1, WP_076473319.1, WP_076467655.1, WP_076472938.1, WP_076472576.1, WP_076467648.1, WP_076467646.1, WP_076473358.1